EMBL GEMs Thiothrix lacustris DSM 21227: Lysine metabolism
Organism: Thiothrix lacustris DSM 21227
6 reactions and 3 genes.
The model file names no subsystems; reactions are grouped by the subsystem or pathway that their identifiers have in BiGG, VMH, KEGG or MetaCyc, so a group may be only a fragment of its pathway.

1. Lysine oxygenase, EC 1.13.12.2
   L-Lysine + O2 => CO2 + H+ + H2O + 5-Aminopentanamide  (cytosol)

2. APENTAMAH, EC 3.5.1.30
   H2O + 5-Aminopentanamide => 5-Aminopentanoate + Ammonia  (cytosol)

3. 5-aminopentanoate:2-oxoglutarate aminotransferase, EC 2.6.1.48
   2-Oxoglutarate + 5-Aminopentanoate <=> L-Glutamate + 5-Oxopentanoate  (cytosol)

4. Glutarate-semialdehyde:NAD+ oxidoreductase, EC 1.2.1.20
   H2O + NAD+ + 5-Oxopentanoate => 2 H+ + NADH + Glutarate  (cytosol)
   Genes: WP_028490397.1 or WP_028490479.1

5. Glutaryl-CoA synthetase, EC 6.2.1.6
   ATP + CoA + Glutarate => ADP + Phosphate + Glutaryl-CoA  (cytosol)
   Genes: WP_028487953.1

6. Glutaryl-CoA dehydrogenase (citosol), EC 1.3.99.7
   FAD + H+ + Glutaryl-CoA => Crotonoyl-CoA + CO2 + FADH2  (cytosol)

Genes: WP_028487953.1, WP_028490397.1, WP_028490479.1